ADP-L-glycero-beta-D-manno-heptose biosynthesis in Escherichia coli 55989

Class: Nucleotide-sugar biosynthesis. Proteins placed by automatic annotation (unreviewed entries).

Sub-pathway: ADP-L-glycero-beta-D-manno-heptose from D-glycero-beta-D-manno-heptose 7-phosphate
Step 2 of 4: D-glycero-beta-D-manno-heptose 1,7-bisphosphate 7-phosphatase (EC 3.1.3.82). Genes: gmhB (EC55989_0198, B7LHB0)
  D-glycero-beta-D-manno-heptose 1,7-bisphosphate + H2O = D-glycero-beta-D-manno-heptose 1-phosphate + phosphate [RHEA:28518]
